AMP biosynthesis via de novo pathway in Leucobacter luti

Class: Purine metabolism. Proteins placed by automatic annotation (unreviewed entries).

Sub-pathway: AMP from IMP
Step 1 of 2: adenylosuccinate synthase (EC 6.3.4.4). Genes: purA (EV139_2353, A0A4Q7TPD0), purA (EDF62_3495, A0A4R6RR75)
  IMP + L-aspartate + GTP = N(6)-(1,2-dicarboxyethyl)-AMP + GDP + phosphate + 2 H(+) [RHEA:15753]
Step 2 of 2: adenylosuccinate lyase (EC 4.3.2.2). Genes: EV139_1078 (A0A4Q7U0M5), EDF62_1248 (A0A4R6S150)
  (2S)-2-[5-amino-1-(5-phospho-beta-D-ribosyl)imidazole-4-carboxamido]succinate = 5-amino-1-(5-phospho-beta-D-ribosyl)imidazole-4-carboxamide + fumarate [RHEA:23920]
  N(6)-(1,2-dicarboxyethyl)-AMP = fumarate + AMP [RHEA:16853]
